Organism: Schizosaccharomyces cryophilus OY26. Proteins placed by automatic annotation (unreviewed entries).

Sub-pathway: S-adenosylmethioninamine from S-adenosyl-L-methionine
Step 1 of 1: adenosylmethionine decarboxylase (EC 4.1.1.50). Genes: SPOG_02951 (S9X9K3)
  S-adenosyl-L-methionine + H(+) = S-adenosyl 3-(methylsulfanyl)propylamine + CO2 [RHEA:15981]

Pathway: S-adenosylmethioninamine biosynthesis (amine and polyamine biosynthesis) in Schizosaccharomyces cryophilus OY26.
